Lanosterol biosynthesis in Cynara cardunculus var. scolymus

Class: Terpene metabolism. Proteins placed by automatic annotation (unreviewed entries).

Sub-pathway: lanosterol from farnesyl diphosphate
Step 1 of 3: squalene synthase (EC 2.5.1.21). Genes: Ccrd_001280 (A0A103XTL9)
  2 (2E,6E)-farnesyl diphosphate + NADH + H(+) = squalene + 2 diphosphate + NAD(+) [RHEA:32299]
  2 (2E,6E)-farnesyl diphosphate + NADPH + H(+) = squalene + 2 diphosphate + NADP(+) [RHEA:32295]
Step 2 of 3: squalene monooxygenase (EC 1.14.14.17). Genes: Ccrd_004538 (A0A103XMB2), Ccrd_004539 (A0A103XME6), Ccrd_022113 (A0A103XZA5), Ccrd_012685 (A0A103YH16), Ccrd_010728 (A0A103YKT6), Ccrd_010672 (A0A118K6N1)
  squalene + reduced [NADPH--hemoprotein reductase] + O2 = (S)-2,3-epoxysqualene + oxidized [NADPH--hemoprotein reductase] + H2O + H(+) [RHEA:25282]
